Fatty acid beta-oxidation in Xenorhabdus ishibashii

Class: Lipid metabolism. Proteins placed by automatic annotation (unreviewed entries).

Member: enoyl-CoA hydratase (EC 4.2.1.17); 3-hydroxyacyl-CoA dehydrogenase (EC 1.1.1.35); 3-hydroxybutyryl-CoA epimerase (EC 5.1.2.3). Genes: fadJ (Xish_02823, A0A2D0KJI7)
  a (3S)-3-hydroxyacyl-CoA = a (2E)-enoyl-CoA + H2O [RHEA:16105]
  a (3S)-3-hydroxyacyl-CoA + NAD(+) = a 3-oxoacyl-CoA + NADH + H(+) [RHEA:22432]
  a 4-saturated-(3S)-3-hydroxyacyl-CoA = a (3E)-enoyl-CoA + H2O [RHEA:20724]
  (3S)-3-hydroxybutanoyl-CoA = (3R)-3-hydroxybutanoyl-CoA [RHEA:21760]
Member: enoyl-CoA hydratase (EC 4.2.1.17); 3-hydroxyacyl-CoA dehydrogenase (EC 1.1.1.35); 3-hydroxybutyryl-CoA epimerase (EC 5.1.2.3); Delta(3)-Delta(2)-enoyl-CoA isomerase (EC 5.3.3.8). Genes: fadB (Xish_00910, A0A2D0KEF3)
  a (3S)-3-hydroxyacyl-CoA = a (2E)-enoyl-CoA + H2O [RHEA:16105]
  a (3S)-3-hydroxyacyl-CoA + NAD(+) = a 3-oxoacyl-CoA + NADH + H(+) [RHEA:22432]
  a 4-saturated-(3S)-3-hydroxyacyl-CoA = a (3E)-enoyl-CoA + H2O [RHEA:20724]
  (3S)-3-hydroxybutanoyl-CoA = (3R)-3-hydroxybutanoyl-CoA [RHEA:21760]
  a (3E)-enoyl-CoA = a 4-saturated (2E)-enoyl-CoA [RHEA:45228]
  a (3Z)-enoyl-CoA = a 4-saturated (2E)-enoyl-CoA [RHEA:45900]
Member: long-chain-acyl-CoA dehydrogenase (EC 1.3.8.8); medium-chain acyl-CoA dehydrogenase (EC 1.3.8.7). Genes: Xish_02625 (A0A2D0KIW4)
  a long-chain 2,3-saturated fatty acyl-CoA + oxidized [electron-transfer flavoprotein] + H(+) = a long-chain (2E)-enoyl-CoA + reduced [electron-transfer flavoprotein] [RHEA:17721]
  a medium-chain 2,3-saturated fatty acyl-CoA + oxidized [electron-transfer flavoprotein] + H(+) = a medium-chain (2E)-enoyl-CoA + reduced [electron-transfer flavoprotein] [RHEA:14477]
Member: acetyl-CoA C-acyltransferase (EC 2.3.1.16). Genes: fadI (Xish_02822, A0A2D0KK11)
  an acyl-CoA + acetyl-CoA = a 3-oxoacyl-CoA + CoA [RHEA:21564]
